Organism: Serendipita vermifera MAFF 305830. Proteins placed by automatic annotation (unreviewed entries).

Sub-pathway: isopentenyl diphosphate from (R)-mevalonate
Step 1 of 3: mevalonate kinase (EC 2.7.1.36). Genes: M408DRAFT_326161 (A0A0C2XX55)
  (R)-mevalonate + ATP = (R)-5-phosphomevalonate + ADP + H(+) [RHEA:17065]
Step 2 of 3: phosphomevalonate kinase (EC 2.7.4.2). Genes: M408DRAFT_15505 (A0A0C2WWN1)
  (R)-5-phosphomevalonate + ATP = (R)-5-diphosphomevalonate + ADP [RHEA:16341]
Step 3 of 3: diphosphomevalonate decarboxylase (EC 4.1.1.33). Genes: M408DRAFT_64547 (A0A0C3B358)
  (R)-5-diphosphomevalonate + ATP = isopentenyl diphosphate + ADP + CO2 + phosphate [RHEA:23732]

Pathway: isopentenyl diphosphate biosynthesis via mevalonate pathway (isoprenoid biosynthesis) in Serendipita vermifera MAFF 305830.
